Multi-process regulation > phosphatidylinositol and inositol phosphate system > degradation > 5-phosphatase activities > type-II inositol-polyphosphate 5-phosphatase
Zostera marina, MapMan bin assignment (PLAZA 5.0)

Identifier: 27.5.2.4.2
Parent bin: Multi-process regulation > phosphatidylinositol and inositol phosphate system > degradation > 5-phosphatase activities

Genes assigned to this bin (3):
- Zosma01g32200
- Zosma03g17510
- Zosma04g26790
